# RNA biosynthesis > RNA polymerase II-dependent transcription > transcription initiation > TFIIe basal transcription factor heterodimer

Organism: Asparagus officinalis
Source: MapMan bin assignment (PLAZA 5.0)

RNA biosynthesis > RNA polymerase II-dependent transcription > transcription initiation > TFIIe basal transcription factor heterodimer > subunit alpha (2):
evm.TU.AsparagusV1_04.1770.V1.1, evm.TU.AsparagusV1_10.1573.V1.1

RNA biosynthesis > RNA polymerase II-dependent transcription > transcription initiation > TFIIe basal transcription factor heterodimer > subunit beta (1):
evm.TU.AsparagusV1_08.2733.V1.1

Identifier: 15.3.3.3
Parent bin: RNA biosynthesis > RNA polymerase II-dependent transcription > transcription initiation
Child terms with annotated genes: RNA biosynthesis > RNA polymerase II-dependent transcription > transcription initiation > TFIIe basal transcription factor heterodimer > subunit alpha (2); RNA biosynthesis > RNA polymerase II-dependent transcription > transcription initiation > TFIIe basal transcription factor heterodimer > subunit beta (1)
